Glycerol degradation via glycerol kinase pathway in Notoacmeibacter ruber

Class: Polyol metabolism. Proteins placed by automatic annotation (unreviewed entries).

Sub-pathway: sn-glycerol 3-phosphate from glycerol
Step 1 of 1: glycerol kinase (EC 2.7.1.30). Genes: glpK (D8780_08700, A0A3L7JH61)
  glycerol + ATP = sn-glycerol 3-phosphate + ADP + H(+) [RHEA:21644]
